L-leucine biosynthesis

Organism: Thellungiella parvula
Source: TparvulaCyc enzyme list, placed on PMN pathways by enzyme name (computationally predicted pathway/genome database)

Reactions in order:
1. acetyl-CoA + 3-methyl-2-oxobutanoate + H2O => (2S)-2-isopropylmalate + coenzyme A + H+ (EC 2.3.3.13; 2-ISOPROPYLMALATESYN-RXN)
   enzyme: 2-isopropylmalate synthase, encoded by TP1G16450, TP5G29260, TP6G02930, TP2G24110
2. (2S)-2-isopropylmalate <=> 2-isopropylmaleate + H2O (EC 4.2.1.33; 3-ISOPROPYLMALISOM-RXN)
   enzyme: (2S)-2-isopropylmalate hydro-lyase (2-isopropylmaleate-forming), encoded by TP4G25220, TP4G25230, TP7G10990
3. 2-isopropylmaleate + H2O <=> (2R,3S)-3-isopropylmalate (EC 4.2.1.33; RXN-8991)
   enzyme: 3-isopropylmalate dehydratase, encoded by TP4G25220, TP4G25230, TP7G10990
4. (2R,3S)-3-isopropylmalate + NAD+ => (2S)-2-isopropyl-3-oxosuccinate + NADH + H+ (EC 1.1.1.85; 3-ISOPROPYLMALDEHYDROG-RXN)
   enzyme: 3-isopropylmalate dehydrogenase, encoded by TP6G29830, TP5G29930, TP5G35220, TP5G35230, TP_UN0049_003
5. H+ + (2S)-2-isopropyl-3-oxosuccinate => 4-methyl-2-oxopentanoate + CO2 (RXN-7800; spontaneous)
6. L-glutamate + 4-methyl-2-oxopentanoate <=> L-leucine + 2-oxoglutarate (EC 2.6.1.6, 2.6.1.42; BRANCHED-CHAINAMINOTRANSFERLEU-RXN)
   enzyme: leucine transaminase, encoded by TP3G17750, TP5G12410, TP1G08710, TP1G08730, TP5G25710, TP1G36940, TP1G36950, TP1G36970, TP1G36980, TP1G36990, TP3G04040, TP_UN1176_001

Genes (24): TP1G16450, TP5G29260, TP6G02930, TP2G24110, TP4G25220, TP4G25230, TP7G10990, TP6G29830, TP5G29930, TP5G35220, TP5G35230, TP_UN0049_003, TP3G17750, TP5G12410, TP1G08710, TP1G08730, TP5G25710, TP1G36940, TP1G36950, TP1G36970, TP1G36980, TP1G36990, TP3G04040, TP_UN1176_001

Identifier: LEUSYN-PWY
Pathway class: L-leucine Biosynthesis
Part of: superpathway of branched chain amino acid biosynthesis
Linked pathways: 3-methyl-2-oxobutanoate -> L-valine biosynthesis
Evidence in the reference record: experimental

Summary (from the reference record of this pathway):
All three branched-chain amino acids, leucine, isoleucine and valine, are essential amino acids, which human and animals must obtain from their diet. The biosynthesis pathways in plants are largely inferred from microbial pathways. Valine and leucine are both derived from pyruvate. Their biosynthesis shares the same initial steps. On the other hand, isoleucine is derived from threonine. However, the isoleucine biosynthesis pathway is almost parallel to valine biosynthesis, except for its first step which involves a threonine deaminase. These two pathways share four common enzymes, each enzyme has dual substrate specificity. Many steps in the branched-chain amino acid biosynthesis pathways are commercially significant targets for herbicides. They include threonine deaminase, acetolactate synthase, and ketol-acid reductoisomerase. This pathway occurs in plastids.
